Organism: Vanilla planifolia
Source: MapMan bin assignment (PLAZA 5.0)

Genes assigned to this bin (1):
- HPP92_020821

MapMan bin: RNA processing > pre-mRNA splicing > spliceosome-associated non-snRNP factor activities > splicing factor (SLU7)
Identifier: 16.2.6.9
Parent bin: RNA processing > pre-mRNA splicing > spliceosome-associated non-snRNP factor activities
